Nucleotide metabolism in Heterocephalus glaber
Subsystem of 10181 (GEMsforTrophicLevels), a genome-scale metabolic model of Heterocephalus glaber. It holds 124 reactions and 161 genes.

1. HMR_3965, EC 3.6.1.23
   dUDP + H2O => dUMP + H+ + Pi  (cytosol)
   Genes: Dut

2. HMR_3968, EC 2.7.4.9
   ADP + dUDP <=> ATP + dUMP  (cytosol)
   Genes: Dtymk

3. Nucleoside-Triphosphate Diphosphatase (HMR_3966), EC 3.6.1.19
   ATP + H2O => AMP + H+ + PPi  (mitochondria)
   Genes: Itpa

4. HMR_3967, EC 2.7.4.14
   CDP + GDP <=> CMP + GTP  (cytosol)
   Genes: Cmpk1 or ENSHGLG00000003444

5. HMR_3999, EC 3.6.1.5
   ADP + H2O => AMP + H+ + Pi  (extracellular)
   Genes: Entpd3 or Entpd1 or Entpd8
   Evidence: PMID 11278936

6. HMR_4024, EC 2.7.4.14, 2.7.4.25
   ADP + CDP <=> ATP + CMP  (cytosol)
   Genes: Cmpk1 or ENSHGLG00000003444
   Evidence: PMID 10462544, 11912132, 132087, 7581800, 8867780

7. HMR_4026, EC 2.7.4.14
   ADP + CDP <=> ATP + CMP  (mitochondria)
   Genes: Cmpk2
   Evidence: PMID 10462544, 11912132, 132087, 7581800, 8867780

8. HMR_4054, EC 2.7.1.21
   ATP + thymidine => ADP + dTMP + H+  (cytosol)
   Genes: Tk1
   Evidence: PMID 1063125, 14519855, 3457791

9. HMR_4061, EC 3.6.1.39, 3.6.1.5
   H2O + UTP => H+ + Pi + UDP  (extracellular)
   Genes: Entpd3 or Entpd1 or Entpd8
   Evidence: PMID 15652174, 16752921, 17095758

10. HMR_4083
   adenosine + ATP => ADP + AMP + H+  (mitochondria)
   Genes: Dck or Adk

11. HMR_4136, EC 3.6.5.1, 3.6.5.2, 3.6.5.3, 3.6.5.4, 3.6.5.5, 3.6.5.6
   GTP + H2O => GDP + H+ + Pi  (extracellular)
   Genes: Entpd6 or Gfm2 or Eef1a1 or ENSHGLG00000002360 or ENSHGLG00000002909 or Dnm3 or Tufm or Eef2 or ENSHGLG00000009611 or Entpd4 or Cant1 or ENSHGLG00000011772 or Efl1 or Dnm1 or Entpd2 or Dnm2 or Eef1a2 or Entpd3 or Entpd1 or Entpd8 or Gfm1 or Dnm1l
   Evidence: PMID 15652174, 16752921, 17095758

12. HMR_4180, EC 2.7.1.48
   ATP + cytidine => ADP + CMP + H+  (cytosol)
   Genes: Uck2 or Uckl1 or Uck1
   Evidence: PMID 132087, 64250

13. HMR_4185, EC 2.7.7.4
   ATP + H+ + sulfate => adenylyl sulfate + PPi  (cytosol)
   Genes: ENSHGLG00000001783 or Papss2
   Evidence: PMID 10679223

14. HMR_4186, EC 2.7.1.25
   adenylyl sulfate + ATP => ADP + H+ + PAPS  (cytosol)
   Genes: ENSHGLG00000001783 or Papss2
   Evidence: PMID 10679223, 11931637

15. HMR_4342, EC 3.6.1.5, 3.6.1.6
   H2O + IDP => H+ + IMP + Pi  (extracellular)
   Genes: Entpd6 or ENSHGLG00000002909 or Entpd4 or Cant1 or ENSHGLG00000011772 or Entpd2 or Entpd3 or Entpd1 or Entpd8
   Evidence: PMID 15652174, 16752921, 17095758

16. HMR_4344, EC 1.3.1.1
   5,6-Dihydrouracil + NAD+ <=> H+ + NADH + uracil  (cytosol)
   Evidence: PMID 1260500

17. HMR_4680, EC 2.4.2.3
   2-deoxy-D-ribose-1-phosphate + uracil <=> deoxyuridine + Pi  (cytosol)
   Genes: Upp2 or ENSHGLG00000009669
   Evidence: PMID 14038100, 14156740, 6198074, 7838140

18. HMR_4641, EC 2.7.1.21
   ATP + deoxyuridine => ADP + dUMP + H+  (cytosol)
   Genes: Tk1
   Evidence: PMID 1063125, 16630572, 3457791

19. HMR_4483, EC 2.7.1.21
   ATP + thymidine => ADP + dTMP + H+  (mitochondria)
   Genes: ENSHGLG00000012386
   Evidence: PMID 1063125, 14519855, 3457791

20. HMR_4601, EC 2.7.1.113
   ATP + deoxyguanosine => ADP + dGMP + H+  (mitochondria)
   Genes: Dguok
   Evidence: PMID 15748706

21. HMR_8481
   dADP + dGDP <=> dATP + dGMP  (mitochondria)

22. HMR_4633, EC 2.7.1.76
   ATP + deoxyadenosine => ADP + dAMP + H+  (cytosol)
   Genes: Ada
   Evidence: PMID 11812127, 202960

23. HMR_7802, EC 2.7.4.3
   2 dADP <=> dAMP + dATP  (cytosol)
   Genes: Ak5

24. HMR_7160, EC 2.7.7.7
   0.3 dATP + 0.2 dCTP + 0.2 dGTP + 0.3 dTTP => DNA + PPi  (cytosol)
   Genes: (Pold1 and Pold4 and Pold3 and Pold2) or (Pola1 and Pola2) or ((ENSHGLG00000001353 or Pole3) and Pole4) or ((ENSHGLG00000001353 or Pole3) and Pole4 and Pold1 and Pola1 and Pola2 and Pold4 and Pold3 and Pold2 and Pole2 and Pole) or Polg2 or Rev3l or ENSHGLG00000002129 or ENSHGLG00000005593 or Polg or Poli or ENSHGLG00000009000 or ENSHGLG00000012935 or Polm or Rfc5 or ENSHGLG00000016393 or ENSHGLG00000018366 or Polb or Polh or Poll

25. HMR_7163, EC 3.1.11.2
   DNA + H2O => 0.3 dAMP + 0.2 dCMP + 0.2 dGMP + 0.3 dTMP + H+  (cytosol)
   Genes: (ENSHGLG00000005320 and Rad9a) or ENSHGLG00000008010 or Atrip or Trex1

26. HMR_4507, EC 3.5.4.12
   dCMP + H2O => dUMP + NH3  (cytosol)
   Genes: Dctd
   Evidence: PMID 8448179

27. HMR_8450, EC 2.7.4.14
   dCDP + dGDP <=> dCMP + dGTP  (cytosol)
   Genes: Cmpk1 or ENSHGLG00000003444

28. HMR_8452, EC 2.7.4.14
   2 dCDP <=> dCMP + dCTP  (cytosol)
   Genes: Cmpk1 or ENSHGLG00000003444

29. HMR_8454, EC 2.7.4.14
   dADP + dCDP <=> dATP + dCMP  (cytosol)
   Genes: Cmpk1 or ENSHGLG00000003444

30. HMR_7869, EC 2.7.4.14
   dADP + UDP <=> dATP + UMP  (cytosol)
   Genes: Cmpk1 or ENSHGLG00000003444

31. HMR_8469, EC 2.7.4.14
   CDP + dADP <=> CMP + dATP  (cytosol)
   Genes: Cmpk1 or ENSHGLG00000003444

32. HMR_7863, EC 2.7.4.14
   CDP + UDP <=> CTP + UMP  (cytosol)
   Genes: Cmpk1 or ENSHGLG00000003444

33. HMR_7161, EC 2.7.7.6, 2.7.7.19, 2.7.7.52
   0.18 ATP + 0.3 CTP + 0.34 GTP + 0.18 UTP => PPi + RNA  (cytosol)
   Genes: (Tut4 or Tut1 or Tut7) and (Polr3k or ENSHGLG00000020188) and Polr1e and Polr1d and Polr2g and Polr1a and ENSHGLG00000007095 and Polr2i and Polr3b and Polr3e and Polr1b and Polr2b and Polr3f and Polr2a and Polr2h and Polr2e and Polr2c and Polr3h and Polr3c and Polr3d and Mtpap and Polr2d and Polr3a and Polr2f and ENSHGLG00000019286 and Polr1h and Polr1c

34. HMR_7164, EC 3.1.11.2
   H2O + RNA => 0.18 AMP + 0.3 CMP + 0.34 GMP + H+ + 0.18 UMP  (cytosol)
   Genes: (ENSHGLG00000005320 and Rad9a) or ENSHGLG00000008010 or Atrip or Trex1

35. HMR_7865, EC 2.7.4.14
   2 UDP <=> UMP + UTP  (cytosol)
   Genes: Cmpk1 or ENSHGLG00000003444

36. HMR_7867, EC 2.7.4.14
   GDP + UDP <=> GTP + UMP  (cytosol)
   Genes: Cmpk1 or ENSHGLG00000003444

37. HMR_7871, EC 2.7.4.14
   dCDP + UDP <=> dCTP + UMP  (cytosol)
   Genes: Cmpk1 or ENSHGLG00000003444

38. HMR_8471, EC 2.7.4.14
   CDP + dCDP <=> CMP + dCTP  (cytosol)
   Genes: Cmpk1 or ENSHGLG00000003444

39. HMR_7873, EC 2.7.4.14
   dGDP + UDP <=> dGTP + UMP  (cytosol)
   Genes: Cmpk1 or ENSHGLG00000003444

40. HMR_8448, EC 2.7.4.14
   CDP + dGDP <=> CMP + dGTP  (cytosol)
   Genes: Cmpk1 or ENSHGLG00000003444

41. HMR_8456, EC 2.7.4.14
   dCDP + UDP <=> dCMP + UTP  (cytosol)
   Genes: Cmpk1 or ENSHGLG00000003444

42. HMR_8461, EC 2.7.4.3
   dCDP + GDP <=> dCMP + GTP  (cytosol)
   Genes: Ak5

43. HMR_8463, EC 2.7.4.14
   CDP + dCDP <=> CTP + dCMP  (cytosol)
   Genes: Cmpk1 or ENSHGLG00000003444

44. HMR_8465, EC 2.7.4.14
   2 CDP <=> CMP + CTP  (cytosol)
   Genes: Cmpk1 or ENSHGLG00000003444

45. HMR_8467, EC 2.7.4.14
   CDP + UDP <=> CMP + UTP  (cytosol)
   Genes: Cmpk1 or ENSHGLG00000003444

46. HMR_4806, EC 2.1.2.2
   10-formyl-THF + GAR => H+ + N-formyl-GAR + THF  (cytosol)
   Genes: ENSHGLG00000006812
   Evidence: PMID 11381136, 4084560, 9265631

47. HMR_5394, EC 3.5.4.15
   guanosine + H2O => NH3 + xanthosine  (cytosol)
   Evidence: PMID 10348987, 14725335

48. HMR_7162, EC 2.7.7.8
   0.18 ADP + 0.3 CDP + 0.34 GDP + 0.18 UDP => Pi + RNA  (cytosol)
   Genes: (Tut4 or Tut1 or Tut7) and (Polr3k or ENSHGLG00000020188) and Polr1e and Polr1d and Polr2g and Polr1a and ENSHGLG00000007095 and Polr2i and Polr3b and Polr3e and Polr1b and Polr2b and Polr3f and Polr2a and Polr2h and Polr2e and Polr2c and Polr3h and Polr3c and Polr3d and Mtpap and Polr2d and Polr3a and Polr2f and ENSHGLG00000019286 and Polr1h and Polr1c

49. HMR_7713, EC 3.1.3.5
   AMP + H2O => adenosine + Pi  (lysosome)
   Genes: ENSHGLG00000001922 or Nt5c2 or Nt5e or Nt5m or Nt5c or Nt5c3a or Nt5c1a or ENSHGLG00000015568 or ENSHGLG00000018979

50. HMR_7716, EC 3.1.3.5
   H2O + UMP => Pi + uridine  (lysosome)
   Genes: ENSHGLG00000001922 or Nt5c2 or Nt5e or Nt5m or Nt5c or Nt5c3a or Nt5c1a or ENSHGLG00000015568 or ENSHGLG00000018979

51. HMR_7721, EC 3.1.3.5
   CMP + H2O => cytidine + Pi  (lysosome)
   Genes: ENSHGLG00000001922 or Nt5c2 or Nt5e or Nt5m or Nt5c or Nt5c3a or Nt5c1a or ENSHGLG00000015568 or ENSHGLG00000018979

52. HMR_7725, EC 3.1.3.-
   dTMP + H2O => Pi + thymidine  (lysosome)
   Genes: ENSHGLG00000001922 or Nt5c2 or Nt5e or Nt5m or Nt5c or Nt5c3a or Nt5c1a or ENSHGLG00000015568 or ENSHGLG00000018979

53. HMR_7728, EC 3.1.3.5
   GMP + H2O => guanosine + Pi  (lysosome)
   Genes: ENSHGLG00000001922 or Nt5c2 or Nt5e or Nt5m or Nt5c or Nt5c3a or Nt5c1a or ENSHGLG00000015568 or ENSHGLG00000018979

54. HMR_7800, EC 2.7.4.3
   ADP + GDP <=> AMP + GTP  (cytosol)
   Genes: Ak5

55. HMR_7801, EC 2.7.4.10
   ADP + GDP <=> AMP + GTP  (mitochondria)
   Genes: Ak3 or LOC101716356

56. HMR_7866, EC 2.7.4.14
   2 UDP <=> UMP + UTP  (nucleus)
   Genes: Cmpk1 or ENSHGLG00000003444

57. HMR_7864, EC 2.7.4.14
   CDP + UDP <=> CTP + UMP  (nucleus)
   Genes: Cmpk1 or ENSHGLG00000003444

58. HMR_7885, EC 2.7.4.6
   ADP + CTP <=> ATP + CDP  (nucleus)
   Genes: ENSHGLG00000012476 or ENSHGLG00000013537

59. HMR_8449, EC 2.7.4.14
   CDP + dGDP <=> CMP + dGTP  (nucleus)
   Genes: Cmpk1 or ENSHGLG00000003444

60. HMR_7874, EC 2.7.4.14
   dGDP + UDP <=> dGTP + UMP  (nucleus)
   Genes: Cmpk1 or ENSHGLG00000003444

61. HMR_7888, EC 2.7.4.6
   ADP + dGTP <=> ATP + dGDP  (nucleus)
   Genes: ENSHGLG00000012476 or ENSHGLG00000013537

62. HMR_8451, EC 2.7.4.14
   dCDP + dGDP <=> dCMP + dGTP  (nucleus)
   Genes: Cmpk1 or ENSHGLG00000003444

63. HMR_8453, EC 2.7.4.14
   2 dCDP <=> dCMP + dCTP  (nucleus)
   Genes: Cmpk1 or ENSHGLG00000003444

64. HMR_8455, EC 2.7.4.14
   dADP + dCDP <=> dATP + dCMP  (nucleus)
   Genes: Cmpk1 or ENSHGLG00000003444

65. HMR_7870, EC 2.7.4.14
   dADP + UDP <=> dATP + UMP  (nucleus)
   Genes: Cmpk1 or ENSHGLG00000003444

66. HMR_7892, EC 2.7.4.6
   ADP + dATP <=> ATP + dADP  (nucleus)
   Genes: ENSHGLG00000012476 or ENSHGLG00000013537

67. HMR_8470, EC 2.7.4.14
   CDP + dADP <=> CMP + dATP  (nucleus)
   Genes: Cmpk1 or ENSHGLG00000003444

68. HMR_7868, EC 2.7.4.14
   GDP + UDP <=> GTP + UMP  (nucleus)
   Genes: Cmpk1 or ENSHGLG00000003444

69. HMR_7872, EC 2.7.4.14
   dCDP + UDP <=> dCTP + UMP  (nucleus)
   Genes: Cmpk1 or ENSHGLG00000003444

70. HMR_7891, EC 2.7.4.6
   ADP + dCTP <=> ATP + dCDP  (nucleus)
   Genes: ENSHGLG00000012476 or ENSHGLG00000013537

71. HMR_8457, EC 2.7.4.14
   dCDP + UDP <=> dCMP + UTP  (nucleus)
   Genes: Cmpk1 or ENSHGLG00000003444

72. HMR_8459, EC 2.7.4.14
   ADP + dCDP <=> ATP + dCMP  (nucleus)
   Genes: Cmpk1 or ENSHGLG00000003444

73. HMR_8460, EC 2.7.4.14
   CDP + dCDP <=> CTP + dCMP  (nucleus)
   Genes: Cmpk1 or ENSHGLG00000003444

74. HMR_8466, EC 2.7.4.14
   2 CDP <=> CMP + CTP  (nucleus)
   Genes: Cmpk1 or ENSHGLG00000003444

75. HMR_8462, EC 2.7.4.14
   dCDP + GDP <=> dCMP + GTP  (nucleus)
   Genes: Cmpk1 or ENSHGLG00000003444

76. HMR_8478, EC 2.7.1.74
   ADP + dCMP + H+ <=> ATP + deoxycytidine  (nucleus)
   Genes: Dck

77. HMR_8479, EC 2.7.1.74
   dCMP + H+ + UDP <=> deoxycytidine + UTP  (nucleus)
   Genes: Dck

78. HMR_8480, EC 3.5.4.5
   deoxycytidine + H2O => deoxyuridine + NH3  (nucleus)
   Genes: Aicda

79. HMR_7884, EC 2.7.4.6
   ADP + UTP <=> ATP + UDP  (nucleus)
   Genes: ENSHGLG00000012476 or ENSHGLG00000013537

80. HMR_8468, EC 2.7.4.14
   CDP + UDP <=> CMP + UTP  (nucleus)
   Genes: Cmpk1 or ENSHGLG00000003444

81. HMR_8472, EC 2.7.4.14
   CDP + dCDP <=> CMP + dCTP  (nucleus)
   Genes: Cmpk1 or ENSHGLG00000003444

82. HMR_7876, EC 2.7.4.14
   ADP + UDP <=> ATP + UMP  (nucleus)
   Genes: Cmpk1 or ENSHGLG00000003444

83. HMR_8458, EC 2.7.4.14
   ADP + CDP <=> ATP + CMP  (nucleus)
   Genes: Cmpk1 or ENSHGLG00000003444

84. HMR_8464, EC 2.7.4.14
   CDP + GDP <=> CMP + GTP  (nucleus)
   Genes: Cmpk1 or ENSHGLG00000003444

85. HMR_7875, EC 2.7.4.14
   ADP + UDP <=> ATP + UMP  (mitochondria)
   Genes: Cmpk2

86. HMR_7717
   H2O + UMP => Pi + uridine  (mitochondria)
   Genes: ENSHGLG00000001922 or Nt5c2 or Nt5e or Nt5m or Nt5c or Nt5c3a or Nt5c1a or ENSHGLG00000015568 or ENSHGLG00000018979

87. HMR_7878, EC 2.7.4.6
   ADP + dITP <=> ATP + dIDP  (cytosol)
   Genes: ENSHGLG00000001237 or Nme7 or Nme4 or Nme5 or Nme6 or ENSHGLG00000012476 or ENSHGLG00000013537

88. HMR_7879, EC 3.6.1.19
   dITP + H2O => dIMP + H+ + PPi  (cytosol)
   Genes: Itpa

89. HMR_7880, EC 3.1.3.-
   dIMP + H2O => deoxyinosine + Pi  (cytosol)
   Genes: Nt5c

90. HMR_7881, EC 2.7.4.6
   ADP + dITP <=> ATP + dIDP  (nucleus)
   Genes: ENSHGLG00000012476 or ENSHGLG00000013537

91. HMR_7882, EC 2.7.4.6
   ADP + GTP <=> ATP + GDP  (nucleus)
   Genes: ENSHGLG00000012476 or ENSHGLG00000013537

92. HMR_7883, EC 2.7.4.6
   ADP + UTP <=> ATP + UDP  (mitochondria)
   Genes: ENSHGLG00000001237 or Nme7 or Nme4 or Nme5 or Ak9 or Nme6 or ENSHGLG00000012476 or ENSHGLG00000013537

93. HMR_7886, EC 2.7.4.6
   ADP + dTTP <=> ATP + dTDP  (mitochondria)
   Genes: ENSHGLG00000001237 or Nme7 or Nme4 or Nme5 or Ak9 or Nme6 or ENSHGLG00000012476 or ENSHGLG00000013537

94. HMR_7887, EC 2.7.4.6
   ADP + dTTP <=> ATP + dTDP  (nucleus)
   Genes: ENSHGLG00000012476 or ENSHGLG00000013537

95. HMR_7889, EC 2.7.4.6
   ADP + dUTP <=> ATP + dUDP  (nucleus)
   Genes: ENSHGLG00000012476 or ENSHGLG00000013537

96. HMR_7890, EC 2.7.4.6
   ADP + dCTP <=> ATP + dCDP  (mitochondria)
   Genes: ENSHGLG00000001237 or Nme7 or Nme4 or Nme5 or Ak9 or Nme6 or ENSHGLG00000012476 or ENSHGLG00000013537

97. HMR_7893, EC 2.7.4.6
   ADP + ITP <=> ATP + IDP  (nucleus)
   Genes: ENSHGLG00000012476 or ENSHGLG00000013537

98. HMR_7894, EC 2.7.4.6
   ADP + dITP <=> ATP + dIDP  (mitochondria)
   Genes: ENSHGLG00000001237 or Nme7 or Nme4 or Nme5 or Ak9 or Nme6 or ENSHGLG00000012476 or ENSHGLG00000013537

99. HMR_7895, EC 2.7.4.6
   ADP + ITP <=> ATP + IDP  (mitochondria)
   Genes: ENSHGLG00000001237 or Nme7 or Nme4 or Nme5 or Ak9 or Nme6 or ENSHGLG00000012476 or ENSHGLG00000013537

100. HMR_8083, EC 3.1.4.35
   cGMP + H2O => GMP + H+  (nucleus)
   Genes: ENSHGLG00000000160 or Pde7b or Pde6d or Pde8b or ENSHGLG00000002262 or Pde1b or LOC101711466 or ENSHGLG00000004812 or Pde11a or Pde6a or Pde8a or LOC101715566 or ENSHGLG00000007974 or Pde6g or Pde6b or ENSHGLG00000009119 or Pde2a or Pde6c or Pde1c or Pde4b or Pde4a or Pde7a or Pde6h or Pde1a or ENSHGLG00000018624 or Pde9a

101. HMR_8085, EC 3.1.4.17
   cGMP + H2O => GMP + H+  (Golgi apparatus)
   Genes: ENSHGLG00000000160 or Pde7b or Pde6d or Pde8b or ENSHGLG00000002262 or Pde1b or LOC101711466 or ENSHGLG00000004812 or Pde11a or Pde6a or Pde8a or LOC101715566 or ENSHGLG00000007974 or Pde6g or Pde6b or ENSHGLG00000009119 or Pde2a or Pde6c or Pde1c or Pde4b or Pde4a or Pde7a or Pde6h or Pde1a or ENSHGLG00000018624 or Pde9a

102. HMR_8087, EC 3.1.4.17
   cAMP + H2O => AMP + H+  (Golgi apparatus)
   Genes: ENSHGLG00000000160 or Pde7b or Pde6d or Pde8b or ENSHGLG00000002262 or Pde1b or LOC101711466 or ENSHGLG00000004812 or Pde11a or Pde6a or Pde8a or LOC101715566 or ENSHGLG00000007974 or Pde6g or Pde6b or ENSHGLG00000009119 or Pde2a or Pde6c or Pde1c or Pde4b or Pde4a or Pde7a or Pde6h or Pde1a or ENSHGLG00000018624 or Pde9a

103. HMR_8443, EC 3.6.1.13
   ADP-glucose + H2O => AMP + glucose-1-phosphate + 2 H+  (cytosol)
   Genes: ENSHGLG00000003304 or Nudt5 or Nudt9 or Adprm

104. HMR_8444, EC 3.6.1.13
   ADP-mannose + H2O => AMP + 2 H+ + mannose-1-phosphate  (cytosol)
   Genes: ENSHGLG00000003304 or Nudt5 or Nudt9 or Adprm

105. HMR_8445
   ATP + cytidine => ADP + CMP + H+  (mitochondria)
   Genes: Uck2 or Uckl1 or Uck1

106. HMR_8446, EC 3.5.4.5
   cytidine + H2O => NH3 + uridine  (nucleus)
   Genes: Aicda

107. HMR_8473, EC 3.5.4.4
   deoxyadenosine + H2O => deoxyinosine + NH3  (extracellular)
   Genes: Ada

108. HMR_8474, EC 3.6.1.5, 3.6.1.6, 3.6.1.42
   ATP + 2 H2O => AMP + 2 H+ + 2 Pi  (extracellular)
   Genes: Entpd6 or ENSHGLG00000002909 or Entpd4 or Cant1 or ENSHGLG00000011772 or Entpd2 or Entpd3 or Entpd1 or Entpd8

109. HMR_8477
   ADP + dCMP + H+ <=> ATP + deoxycytidine  (mitochondria)
   Genes: Dck

110. HMR_8482, EC 1.8.1.9
   H+ + NADPH + oxidized thioredoxin => NADP+ + thioredoxin  (mitochondria)
   Genes: Txnrd1 or Txnrd2

111. HMR_8483, EC 3.6.1.23
   dUTP + H2O => dUMP + H+ + PPi  (nucleus)
   Genes: Dut

112. HMR_8484
   ATP + inosine => ADP + H+ + IMP  (mitochondria)

113. HMR_8485, EC 3.6.1.6
   H2O + UDP => H+ + Pi + UMP  (Golgi apparatus)
   Genes: Entpd6 or ENSHGLG00000002909 or Entpd4 or Cant1

114. HMR_8486, EC 2.4.2.1
   adenosine + Pi <=> adenine + ribose-1-phosphate  (cytosol)
   Genes: ENSHGLG00000003255 or Pnp or ENSHGLG00000010318

115. HMR_8487, EC 3.1.3.5
   H2O + UMP => Pi + uridine  (extracellular)
   Genes: ENSHGLG00000001922 or Nt5e or Nt5c3a

116. HMR_8488, EC 3.6.1.19
   H2O + XTP => H+ + PPi + xanthosine-5-phosphate  (cytosol)
   Genes: Itpa

117. HMR_8489, EC 3.6.1.19
   H2O + ITP => H+ + IMP + PPi  (cytosol)
   Genes: Itpa

118. HMR_8493, EC 3.1.3.2
   dCMP + H2O => deoxycytidine + Pi  (lysosome)
   Genes: Acp2

119. HMR_8494, EC 3.1.3.2
   dAMP + H2O => deoxyadenosine + Pi  (lysosome)
   Genes: Acp2

120. HMR_8495, EC 3.1.3.2
   dGMP + H2O => deoxyguanosine + Pi  (lysosome)
   Genes: Acp2

121. ADPribose Diphosphatase, Mitochondrial (ADPRDPm), EC 3.6.1.13
   H2O + ADP-ribose => AMP + 2 H+ + ribose-5-phosphate  (mitochondria)
   Genes: ENSHGLG00000003304 or Nudt9
   Evidence: PMID 12427752, 12948489, 15347676

122. HMR_4640, EC 2.7.4.4, 2.7.4.9
   ATP + dUMP => ADP + dUDP  (mitochondria)
   Genes: Dtymk
   Evidence: PMID 13363863

123. HMR_6625, EC 2.7.1.21
   ATP + deoxyuridine => ADP + dUMP + H+  (mitochondria)
   Genes: ENSHGLG00000012386

124. HMR_6626, EC 3.1.3.-
   dUMP + H2O => deoxyuridine + Pi  (mitochondria)
   Genes: Nt5m or Nt5c

Genes: Dut, Itpa, Cmpk1, ENSHGLG00000003444, Dtymk, Entpd3, Entpd1, Entpd8, Cmpk2, Tk1, Dck, Adk, Entpd6, Gfm2, Eef1a1, ENSHGLG00000002360, ENSHGLG00000002909, Dnm3, Tufm, Eef2, ENSHGLG00000009611, Entpd4, Cant1, ENSHGLG00000011772, Efl1, Dnm1, Entpd2, Dnm2, Eef1a2, Gfm1, Dnm1l, Uck2, Uckl1, Uck1, ENSHGLG00000001783, Papss2, ENSHGLG00000012386, Dctd, Dguok, Ada, Upp2, ENSHGLG00000009669, ENSHGLG00000006812, Nt5m, Nt5c, Pold1, Pold4, Pold3, Pold2, Pola1, Pola2, ENSHGLG00000001353, Pole3, Pole4, Pole2, Pole, Polg2, Rev3l, ENSHGLG00000002129, ENSHGLG00000005593, Polg, Poli, ENSHGLG00000009000, ENSHGLG00000012935, Polm, Rfc5, ENSHGLG00000016393, ENSHGLG00000018366, Polb, Polh, Poll, Tut4, Tut1, Tut7, Polr3k, ENSHGLG00000020188, Polr1e, Polr1d, Polr2g, Polr1a, ENSHGLG00000007095, Polr2i, Polr3b, Polr3e, Polr1b, Polr2b, Polr3f, Polr2a, Polr2h, Polr2e, Polr2c, Polr3h, Polr3c, Polr3d, Mtpap, Polr2d, Polr3a, Polr2f, ENSHGLG00000019286, Polr1h, Polr1c, ENSHGLG00000005320, Rad9a, ENSHGLG00000008010, Atrip, Trex1, ENSHGLG00000001922, Nt5c2, Nt5e, Nt5c3a, Nt5c1a, ENSHGLG00000015568, ENSHGLG00000018979, Ak5, Ak3, LOC101716356, ENSHGLG00000001237, Nme7, Nme4, Nme5, Nme6, ENSHGLG00000012476, ENSHGLG00000013537, Ak9, ENSHGLG00000000160, Pde7b, Pde6d, Pde8b, ENSHGLG00000002262, Pde1b, LOC101711466, ENSHGLG00000004812, Pde11a, Pde6a, Pde8a, LOC101715566, ENSHGLG00000007974, Pde6g, Pde6b, ENSHGLG00000009119, Pde2a, Pde6c, Pde1c, Pde4b, Pde4a, Pde7a, Pde6h, Pde1a, ENSHGLG00000018624, Pde9a, ENSHGLG00000003304, Nudt5, Nudt9, Adprm, Aicda, Txnrd1, Txnrd2, ENSHGLG00000003255, Pnp, ENSHGLG00000010318, Acp2